Organism: Methylophaga frappieri. Proteins placed by automatic annotation (unreviewed entries).

Member: ribonucleoside-diphosphate reductase (EC 1.17.4.1). Genes: Q7C_2621 (I1YLE9), Q7C_2622 (I1YLF0)
  a 2'-deoxyribonucleoside 5'-diphosphate + [thioredoxin]-disulfide + H2O = a ribonucleoside 5'-diphosphate + [thioredoxin]-dithiol [RHEA:23252]

Pathway: DNA replication (genetic information processing) in Methylophaga frappieri.
